AMP biosynthesis via de novo pathway in Sinosporangium album

Class: Purine metabolism. Proteins placed by automatic annotation (unreviewed entries).

Sub-pathway: AMP from IMP
Step 1 of 2: adenylosuccinate synthase (EC 6.3.4.4). Genes: purA (SAMN05421505_1048, A0A1G7TY09)
  IMP + L-aspartate + GTP = N(6)-(1,2-dicarboxyethyl)-AMP + GDP + phosphate + 2 H(+) [RHEA:15753]
Step 2 of 2: adenylosuccinate lyase (EC 4.3.2.2). Genes: SAMN05421505_107149 (A0A1G7WQN9)
  (2S)-2-[5-amino-1-(5-phospho-beta-D-ribosyl)imidazole-4-carboxamido]succinate = 5-amino-1-(5-phospho-beta-D-ribosyl)imidazole-4-carboxamide + fumarate [RHEA:23920]
  N(6)-(1,2-dicarboxyethyl)-AMP = fumarate + AMP [RHEA:16853]
